One subsystem of EMBL GEMs Microcystis aeruginosa NIES 843, a genome-scale metabolic model of Microcystis aeruginosa NIES 843: 19 reactions and 4 genes.
The model file names no subsystems; reactions are grouped by the subsystem or pathway that their identifiers have in BiGG, VMH, KEGG or MetaCyc, so a group may be only a fragment of its pathway.

1. Acetaldehyde reversible transport
   Acetaldehyde [extracellular space] <-> Acetaldehyde [cytosol]
   Genes: none (spontaneous)

2. D arabinose reversible transport
   D Arabinose [extracellular space] <-> D Arabinose [cytosol]

3. Butyrate transport via proton symport, reversible
   Butyrate (n-C4:0) [extracellular space] + H+ [extracellular space] <-> Butyrate (n-C4:0) [cytosol] + H+ [cytosol]

4. Benzoate transport (diffusion)
   Benzoate [extracellular space] <-> Benzoate [cytosol]
   Genes: none (spontaneous)

5. Lysine/Cadaverine antiporter
   1,5-Diaminopentane [cytosol] + H+ [extracellular space] + L-Lysine [extracellular space] -> H+ [cytosol] + L-Lysine [cytosol] + 1,5-Diaminopentane [extracellular space]

6. Choline transport via proton symport
   Choline [extracellular space] + H+ [extracellular space] <-> Choline [cytosol] + H+ [cytosol]

7. CO2 transporter via diffusion
   CO2 [extracellular space] <-> CO2 [cytosol]
   Genes: none (spontaneous)

8. M-diaminopimelic acid ABC transport
   ATP [cytosol] + H2O [cytosol] + Meso-2,6-Diaminoheptanedioate [extracellular space] -> Meso-2,6-Diaminoheptanedioate [cytosol] + ADP [cytosol] + H+ [cytosol] + Phosphate [cytosol]

9. Deoxycytidine transport in via proton symport
   Deoxycytidine [extracellular space] + H+ [extracellular space] -> Deoxycytidine [cytosol] + H+ [cytosol]

10. Guanine transport
   Guanine [extracellular space] <-> Guanine [cytosol]

11. H2O transport via diffusion
   H2O [extracellular space] <-> H2O [cytosol]
   Genes: none (spontaneous)

12. H2St
   Hydrogen sulfide [extracellular space] <-> Hydrogen sulfide [cytosol]
   Genes: none (spontaneous)

13. Potassium reversible transport  via proton symport
   H+ [extracellular space] + Potassium [extracellular space] -> H+ [cytosol] + Potassium [cytosol]
   Genes: WP_002797890.1

14. Ammonia reversible transport
   Ammonium [extracellular space] <-> Ammonium [cytosol]
   Genes: WP_002797163.1 (can also be spontaneous)

15. O2 transport  diffusion
   O2 [extracellular space] <-> O2 [cytosol]
   Genes: none (spontaneous)

16. L proline reversible transport via proton symport
   H+ [extracellular space] + L-Proline [extracellular space] <-> H+ [cytosol] + L-Proline [cytosol]
   Genes: WP_012264520.1 or WP_012265977.1

17. Pyridoxine transport via diffusion
   Pyridoxine [extracellular space] <-> Pyridoxine [cytosol]

18. Spermidine transport out via proton antiport
   Spermidine [cytosol] + H+ [extracellular space] -> H+ [cytosol] + Spermidine [extracellular space]

19. Xanthine reversible transport
   Xanthine [extracellular space] <-> Xanthine [cytosol]

Genes: WP_002797890.1, WP_002797163.1, WP_012264520.1, WP_012265977.1

Subsystem: Transport, extracellular